MapMan bin: Amino acid metabolism > biosynthesis > glutamate family > glutamate-derived amino acids > ornithine
Species: Schrenkiella parvula
Database: MapMan bin assignment (PLAZA 5.0)
Identifier: 4.1.1.1.1
Parent bin: Amino acid metabolism > biosynthesis > glutamate family > glutamate-derived amino acids
Child terms with annotated genes: Amino acid metabolism > biosynthesis > glutamate family > glutamate-derived amino acids > ornithine > N-acetylglutamate synthase (2); Amino acid metabolism > biosynthesis > glutamate family > glutamate-derived amino acids > ornithine > N-acetylglutamate kinase (1); Amino acid metabolism > biosynthesis > glutamate family > glutamate-derived amino acids > ornithine > N-acetylglutamate-5-phosphate reductase (1); Amino acid metabolism > biosynthesis > glutamate family > glutamate-derived amino acids > ornithine > N2-acetylornithine aminotransferase (1); Amino acid metabolism > biosynthesis > glutamate family > glutamate-derived amino acids > ornithine > N2-acetylornithine:glutamate acetyltransferase (1); Amino acid metabolism > biosynthesis > glutamate family > glutamate-derived amino acids > ornithine > N2-acetylornithine deacetylase (1)

Amino acid metabolism > biosynthesis > glutamate family > glutamate-derived amino acids > ornithine > N-acetylglutamate synthase (2):
Sp7g35320, Sp4g01950

Amino acid metabolism > biosynthesis > glutamate family > glutamate-derived amino acids > ornithine > N-acetylglutamate kinase (1):
- Sp5g05030

Amino acid metabolism > biosynthesis > glutamate family > glutamate-derived amino acids > ornithine > N-acetylglutamate-5-phosphate reductase (1):
- Sp3g33250

Amino acid metabolism > biosynthesis > glutamate family > glutamate-derived amino acids > ornithine > N2-acetylornithine aminotransferase (1):
Sp5g35170

Amino acid metabolism > biosynthesis > glutamate family > glutamate-derived amino acids > ornithine > N2-acetylornithine:glutamate acetyltransferase (1):
- Sp4g19820

Amino acid metabolism > biosynthesis > glutamate family > glutamate-derived amino acids > ornithine > N2-acetylornithine deacetylase (1):
- Sp7g16280
